# Ribosome - Rhodopseudomonas boonkerdii
KEGG pathway rbk03010
Organism: Rhodopseudomonas boonkerdii (Prokaryotes > Bacteria > Alphaproteobacteria > Rhodopseudomonas)
Genes are placed on KEGG's reference pathway by orthology. The organism may not use every step.
Class: Genetic Information Processing > Translation

## Genes
- E0H22_01815: 30S ribosomal protein S1 [K02945]
- E0H22_12830: 30S ribosomal protein S2 [K02967]
- E0H22_16720: 30S ribosomal protein S3 [K02982]
- E0H22_10235: 30S ribosomal protein S4 [K02986]
- E0H22_16665: 30S ribosomal protein S5 [K02988]
- E0H22_12145: 30S ribosomal protein S6 [K02990]
- E0H22_16770: 30S ribosomal protein S7 [K02992]
- E0H22_16680: 30S ribosomal protein S8 [K02994]
- E0H22_12585: 30S ribosomal protein S9 [K02996]
- E0H22_16755: 30S ribosomal protein S10 [K02946]
- E0H22_16635: 30S ribosomal protein S11 [K02948]
- E0H22_16775: 30S ribosomal protein S12 [K02950]
- E0H22_16640: 30S ribosomal protein S13 [K02952]
- E0H22_16685: 30S ribosomal protein S14 [K02954]
- E0H22_02015: 30S ribosomal protein S15 [K02956]
- E0H22_00730: 30S ribosomal protein S16 [K02959]
- E0H22_16705: 30S ribosomal protein S17 [K02961]
- rpsR (E0H22_12140): 30S ribosomal protein S18 [K02963]
- E0H22_16730: 30S ribosomal protein S19 [K02965]
- E0H22_25670: 30S ribosomal protein S20 [K02968]
- rpsU (E0H22_21700): 30S ribosomal protein S21 [K02970]
- E0H22_16855: 50S ribosomal protein L1 [K02863]
- E0H22_16735: 50S ribosomal protein L2 [K02886]
- E0H22_16750: 50S ribosomal protein L3 [K02906]
- E0H22_16745: 50S ribosomal protein L4 [K02926]
- E0H22_16690: 50S ribosomal protein L5 [K02931]
- E0H22_16675: 50S ribosomal protein L6 [K02933]
- E0H22_16810: 50S ribosomal protein L7/L12 [K02935]
- E0H22_12130: 50S ribosomal protein L9 [K02939]
- E0H22_16815: 50S ribosomal protein L10 [K02864]
- rplK (E0H22_16860): 50S ribosomal protein L11 [K02867]
- E0H22_12580: 50S ribosomal protein L13 [K02871]
- E0H22_16700: 50S ribosomal protein L14 [K02874]
- E0H22_16655: 50S ribosomal protein L15 [K02876]
- E0H22_16715: 50S ribosomal protein L16 [K02878]
- E0H22_16625: 50S ribosomal protein L17 [K02879]
- E0H22_16670: 50S ribosomal protein L18 [K02881]
- E0H22_00705: 50S ribosomal protein L19 [K02884]
- E0H22_01545: 50S ribosomal protein L20 [K02887]
- rplU (E0H22_02205): 50S ribosomal protein L21 [K02888]
- E0H22_16725: 50S ribosomal protein L22 [K02890]
- E0H22_16740: 50S ribosomal protein L23 [K02892]
- E0H22_16695: 50S ribosomal protein L24 [K02895]
- E0H22_06835: 50S ribosomal protein L25/general stress protein Ctc [K02897]
- E0H22_02200: 50S ribosomal protein L27 [K02899]
- E0H22_04810: 50S ribosomal protein L28 [K02902]
- E0H22_16710: 50S ribosomal protein L29 [K02904]
- E0H22_16660: 50S ribosomal protein L30 [K02907]
- E0H22_21075: 50S ribosomal protein L31 [K02909]
- E0H22_22480: 50S ribosomal protein L32 [K02911]
- rpmG (E0H22_16360): 50S ribosomal protein L33 [K02913]
- E0H22_22890: 50S ribosomal protein L34 [K02914]
- E0H22_01550: 50S ribosomal protein L35 [K02916]
- E0H22_21860: 50S ribosomal protein L36 [K02919]
- E0H22_23620: 16S ribosomal RNA [K01977]
- E0H22_23605: 23S ribosomal RNA [K01980]
- rrf (E0H22_23600): 5S ribosomal RNA [K01985]
